Thymidylate biosynthesis in Candidatus Electrothrix communis

Genome GCA_030644725.1 (Thermodesulfobacteriota); 4 of 7 orthologous groups present.

- Dcd, dCTP deaminase (COG0717; EC 3.5.4.13): QTN59_11420 (WLE95291.1, 190 aa)
- Dut, dUTP pyrophosphatase (dUTPase) (COG0756; EC 3.6.1.23): QTN59_20485 (WLE97040.1, 151 aa)
- ThyX, Thymidylate synthase, FAD-dependent (COG1351; EC 2.1.1.148): QTN59_18685 (WLE96697.1, 310 aa)
- Tmk, Thymidylate kinase (COG0125; EC 2.7.4.9): QTN59_10645 (WLE95151.1, 200 aa)
Not found in this genome: NrdD (COG1328), Dut2 (COG4508), ThyA (COG0207)
